Organism: Mimulus guttatus
Source: MguttatusCyc enzyme list, placed on PMN pathways by enzyme name (computationally predicted pathway/genome database)

Reaction steps:
1. a (2R,3S,4S)-leucoanthocyanidin + 2-oxoglutarate + dioxygen => a (4S)- 2,3-dehydroflavan-3,4-diol + succinate + CO2 + H2O (EC 1.14.20.4)
   enzyme: anthocyanidin synthase, encoded by Migut.B00573, Migut.E01023
2. a (4S)- 2,3-dehydroflavan-3,4-diol + H+ => an anthocyanidin with a 3-hydroxy group + H2O (spontaneous)
3. an anthocyanidin with a 3-hydroxy group + 2 NAD(P)H + H+ => a (2R,3R)-flavan-3-ol + 2 NAD(P)+ (EC 1.3.1.77)
   enzyme: anthocyanidin reductase, encoded by Migut.E01242, Migut.E01243
4. a (2R,3R)-flavan-3-ol + UDP-α-D-glucose => a (2R,3R)-flavan-3-ol-3'-O-glucoside + UDP + H+ (EC 2.4.1)
   no enzyme is linked to this step in the database
5. a (2R,3S,4S)-leucoanthocyanidin + NADPH + H+ => a (2R,3S)-flavan-3-ol + NADP+ + H2O (EC 1.17.1.3)
   no enzyme is linked to this step in the database
6. a (2R,3S)-flavan-3-ol + UDP-α-D-glucose => a (2R,3S)-flavan-3-ol-3'-O-glucoside + UDP + H+ (EC 2.4.1)
   no enzyme is linked to this step in the database
7. a (2R,3R)-flavan-3-ol-3'-O-glucoside + a (2R,3S)-flavan-3-ol-3'-O-glucoside + dioxygen => a proanthocyanidin + 2 H2O + 2 β-D-glucopyranose
   no enzyme is linked to this step in the database
   follows step 4

Genes (4): Migut.B00573, Migut.E01023, Migut.E01242, Migut.E01243

Pathway name: proanthocyanidins biosynthesis from flavanols

Identifier: PWY-641
Pathway class: Proanthocyanidin Biosynthesis
Linked pathways: an anthocyanidin -> anthocyanin biosynthesis; (2R,3S,4S)-leucocyanidin -> leucopelargonidin and leucocyanidin biosynthesis; (2R,3S,4S)-leucopelargonidin -> leucopelargonidin and leucocyanidin biosynthesis
Evidence in the reference record: experimental
References: PMID 12376625, 12368498, 11549766, 11283341

Summary (from the reference record of this pathway):
Proanthocyanin biosynthesis occurs in Arabidopsis mainly in the seed coat. Proanthocyanidin is a condensed tannin, or polymeric flavonol.
